Cellular respiration > oxidative phosphorylation > ATP synthase complex > peripheral MF1 subcomplex > subunit delta_
Cardamine hirsuta, MapMan bin assignment (PLAZA 5.0)

Identifier: 2.4.6.2.5
Parent bin: Cellular respiration > oxidative phosphorylation > ATP synthase complex > peripheral MF1 subcomplex

Genes assigned to this bin (1):
- CARHR174440
